EMBL GEMs Lactobacillus sharpeae JCM 1186 DSM 20505: genome-scale metabolic model of Lactobacillus sharpeae JCM 1186 DSM 20505
Built automatically with CarveMe from the RefSeq genome (Machado et al. 2018, PMID 30192979).

The model has 950 reactions, 721 metabolites and 428 genes. Metabolites by compartment: cytosol 487, extracellular space 130, periplasm 104.
The model file names no subsystems; reactions are grouped by the subsystem or pathway that their identifiers have in BiGG, VMH, KEGG or MetaCyc, so a group may be only a fragment of its pathway.

Subsystems (reactions, genes):
- Exchange and demand reactions: 131, 0
- Nucleotide Salvage Pathway: 81, 50
- Transport: 68, 71
- Transport, Inner Membrane: 67, 34
- Glycerophospholipid metabolism: 61, 5
- Cofactor and Prosthetic Group Biosynthesis: 56, 40
- Alternate Carbon Metabolism: 54, 42
- Cell Envelope Biosynthesis: 40, 19
- Transport, Outer Membrane Porin: 34, 1
- Transport, extracellular: 31, 16
- Inorganic Ion Transport and Metabolism: 27, 11
- Purine and Pyrimidine Biosynthesis: 23, 24
- Methionine Metabolism: 16, 10
- Glycolysis / Gluconeogenesis: 16, 18
- Tyrosine, Tryptophan, and Phenylalanine Metabolism: 13, 9
- Arginine and proline metabolism: 12, 10
- Reactions with no subsystem: 11, 8
- Carbohydrates and related molecules: 10, 8
- Threonine and Lysine Metabolism: 10, 10
- Cysteine Metabolism: 9, 7
- Glycine and Serine Metabolism: 9, 7
- Folate Metabolism: 9, 6
- 4 hydroxyphenylacetate catabolism: 7, 2
- Pyruvate metabolism: 7, 5
- Valine, leucine, and isoleucine metabolism: 7, 2
- Nucleotides and nucleic acids: 7, 5
- Alanine and Aspartate Metabolism: 7, 9
- Murein Recycling: 6, 1
- Amino acids and related molecules: 6, 5
- Oxidative Phosphorylation: 6, 6
- Sterol Biosynthesis: 6, 3
- Pentose phosphate pathway: 6, 6
- Transport, Outer Membrane: 5, 1
- Pyrimidine metabolism: 4, 3
- Nucleotide Metabolism: 3, 3
- Methylglyoxal Metabolism: 3, 5
- ATP-driven transport: 3, 9
- Starch and sucrose metabolism: 3, 4
- Butanoate metabolism: 3, 1
- Folate biosynthesis: 3, 0
- Polyprenyl Metabolism: 3, 1
- Glyoxylate Metabolism: 3, 2
- Murein Biosynthesis: 3, 3
- Anaplerotic Reactions: 3, 4
- Galactose metabolism: 2, 3
- Membrane Lipid Metabolism: 2, 1
- Aromatic Compound degradation: 2, 0
- Lipid & Cell Wall Metabolism: 2, 1
- Purine metabolism: 2, 2
- Fatty acid activation: 2, 1
- Citric Acid Cycle: 2, 0
- Glutamate metabolism: 2, 2
- Vitamins and Cofactor Biosynthesis: 2, 0
- Biomass and maintenance functions: 2, 3
- Amino Acid Metabolism: 2, 1
- Pentose and glucuronate interconversions: 2, 1
- Glycine, serine, alanine, and threonine metabolism: 2, 1
- Benzoate degradation: 1, 1
- Carbohydrate Metabolism: 1, 1
- Alternate Carbon, Butanediol Metabolism: 1, 0
- Pyruvate Met: 1, 1
- Nucleotides: 1, 1
- Purine metabolism (De novo): 1, 2
- IMP Biosynthesis: 1, 0
- Glycerolipid metabolism: 1, 2
- Redox Metabolism: 1, 1
- Secondary transporters: 1, 0
- Phenylacetyl-CoA pathway: 1, 0
- Fatty Acid Degradation: 1, 1
- Fructose and mannose metabolism: 1, 1
- Phosphate and sulfur: 1, 0
- Energy Metabolism: 1, 0
- Membrane bioenergetics: 1, 1
- Putative Transporters: 1, 1
- Glyoxylate and dicarboxylate metabolism: 1, 0
- Glutathione metabolism: 1, 1
- Tyrosine metabolism: 1, 1
- Nicotinate and nicotinamide metabolism: 1, 1
- TCA cycle: 1, 1
- Phenylalanine metabolism: 1, 0
- NAD Metabolism: 1, 1
- Respiration: 1, 1
- Histidine metabolism: 1, 1
- Pyridoxine Metabolism: 1, 0
- Glycogen and sucrose metabolism: 1, 0
- Alanine, aspartate and glutamate metabolism: 1, 0
- Oxidoreduction of electron transfer metabolites: 1, 0
- Tryptophan metabolism: 1, 2
- Aminosugar metabolism: 1, 1

Biomass reaction Biomass reaction: 0.000215957 10-Formyltetrahydrofolate + 0.497466 L-Alanine + 0.000215957 S-Adenosyl-L-methionine + 0.286451 L-Arginine + 0.233442 L-Asparagine + 0.233442 L-Aspartate + 52.4155 ATP + 0.00504062 Calcium + 0.00504062 Chloride + 0.000557809 Coenzyme A + 9.68419e-05 Co2+ + 0.129292 CTP + 0.000686609 Cu2+ + 0.0886878 L-Cysteine + 0.0253397 DATP + 0.0261638 DCTP + 0.0261638 DGTP + 0.0253397 DTTP + 0.000215957 Flavin adenine dinucleotide oxidized + 0.00650293 Fe2+ + 0.00756142 Fe3+ + 0.254849 L-Glutamine + 0.254849 L-Glutamate + 0.59329 Glycine + 0.208303 GTP + 47.0666 H2O + 0.0917461 L-Histidine + 0.281354 L-Isoleucine + 0.189029 Potassium + 0.436303 L-Leucine + 0.332324 L-Lysine + 0.148832 L-Methionine + 0.00840103 Magnesium + 0.000215957 5,10-Methylenetetrahydrofolate + 0.000669178 Mn2+ + 9.68419e-05 Menaquinol 8 + 0.00177318 Nicotinamide adenine dinucleotide + 0.000432883 Nicotinamide adenine dinucleotide phosphate + 0.179414 L-Phenylalanine + 0.214074 L-Proline + 0.000215957 Pyridoxal 5'-phosphate + 0.000215957 Riboflavin + 0.208977 L-Serine + 0.004201 Sulfate + 0.000215957 5,6,7,8-Tetrahydrofolate + 0.000215957 Thiamine diphosphate + 0.245675 L-Threonine + 0.0550478 L-Tryptophan + 0.133541 L-Tyrosine + 0.0968419 Undecaprenyl-diphospho-N-acetylmuramoyl-(N-acetylglucosamine)-L-ala-D-glu-meso-2,6-diaminopimeloyl-D-ala-D-ala + 0.139553 UTP + 0.409798 L-Valine + 0.000330231 Zinc => 52.2462 ADP + 52.2462 H+ + 52.242 Phosphate + 0.749462 Diphosphate